Protein neddylation in Catagonus wagneri

Class: Protein modification. Proteins placed by automatic annotation (unreviewed entries).

Other members. Genes: UBA3 (A0A8C3X0D7), NAE1 (A0A8C3YNF0)
